Pavir.1NG086200 targets (part 6 of 13)
Panicum virgatum, PlantRegMap

Genes with the motif in their promoter, continued:
Pavir.4NG135400, Pavir.4NG135500, Pavir.4NG136300, Pavir.4NG137200, Pavir.4NG137400, Pavir.4NG137700, Pavir.4NG138500, Pavir.4NG138700, Pavir.4NG139000, Pavir.4NG139400, Pavir.4NG139500, Pavir.4NG140000, Pavir.4NG140300, Pavir.4NG140700, Pavir.4NG141900, Pavir.4NG142800, Pavir.4NG142900, Pavir.4NG143100, Pavir.4NG143200, Pavir.4NG143400, Pavir.4NG143800, Pavir.4NG144100, Pavir.4NG146100, Pavir.4NG146700, Pavir.4NG147000,
Pavir.4NG147900, Pavir.4NG148500, Pavir.4NG148600, Pavir.4NG148700, Pavir.4NG148900, Pavir.4NG149300, Pavir.4NG149400, Pavir.4NG149600, Pavir.4NG150500, Pavir.4NG150600, Pavir.4NG151700, Pavir.4NG151800, Pavir.4NG152200, Pavir.4NG152500, Pavir.4NG152800, Pavir.4NG152900, Pavir.4NG153500, Pavir.4NG154700, Pavir.4NG155500, Pavir.4NG155900, Pavir.4NG156300, Pavir.4NG156700, Pavir.4NG156900, Pavir.4NG157500, Pavir.4NG157900,
Pavir.4NG158700, Pavir.4NG159100, Pavir.4NG159800, Pavir.4NG161300, Pavir.4NG161600, Pavir.4NG162700, Pavir.4NG163200, Pavir.4NG163400, Pavir.4NG163500, Pavir.4NG163600, Pavir.4NG163900, Pavir.4NG165100, Pavir.4NG165400, Pavir.4NG165500, Pavir.4NG165700, Pavir.4NG166100, Pavir.4NG166700, Pavir.4NG166900, Pavir.4NG167300, Pavir.4NG169200, Pavir.4NG169300, Pavir.4NG169400, Pavir.4NG170600, Pavir.4NG171300, Pavir.4NG171700,
Pavir.4NG173000, Pavir.4NG173600, Pavir.4NG174700, Pavir.4NG175100, Pavir.4NG175700, Pavir.4NG176400, Pavir.4NG176700, Pavir.4NG179500, Pavir.4NG180100, Pavir.4NG181000, Pavir.4NG181100, Pavir.4NG181200, Pavir.4NG181600, Pavir.4NG181700, Pavir.4NG183000, Pavir.4NG184000, Pavir.4NG184200, Pavir.4NG184700, Pavir.4NG184900, Pavir.4NG185600, Pavir.4NG186100, Pavir.4NG186200, Pavir.4NG187200, Pavir.4NG187400, Pavir.4NG187700,
Pavir.4NG187900, Pavir.4NG188900, Pavir.4NG189000, Pavir.4NG189100, Pavir.4NG189400, Pavir.4NG190200, Pavir.4NG190300, Pavir.4NG190400, Pavir.4NG190500, Pavir.4NG190600, Pavir.4NG191500, Pavir.4NG191900, Pavir.4NG192000, Pavir.4NG192100, Pavir.4NG192300, Pavir.4NG192500, Pavir.4NG192900, Pavir.4NG193000, Pavir.4NG193100, Pavir.4NG194900, Pavir.4NG195200, Pavir.4NG195300, Pavir.4NG195800, Pavir.4NG196400, Pavir.4NG196600,
Pavir.4NG197500, Pavir.4NG198800, Pavir.4NG198900, Pavir.4NG199000, Pavir.4NG199700, Pavir.4NG200100, Pavir.4NG201900, Pavir.4NG202200, Pavir.4NG202800, Pavir.4NG202900, Pavir.4NG203300, Pavir.4NG203500, Pavir.4NG203700, Pavir.4NG204000, Pavir.4NG204100, Pavir.4NG204500, Pavir.4NG204600, Pavir.4NG204700, Pavir.4NG204900, Pavir.4NG205100, Pavir.4NG205900, Pavir.4NG206200, Pavir.4NG207600, Pavir.4NG208900, Pavir.4NG210100,
Pavir.4NG210300, Pavir.4NG211000, Pavir.4NG212700, Pavir.4NG212900, Pavir.4NG213200, Pavir.4NG213300, Pavir.4NG213500, Pavir.4NG213900, Pavir.4NG214000, Pavir.4NG214600, Pavir.4NG214900, Pavir.4NG215300, Pavir.4NG215400, Pavir.4NG217200, Pavir.4NG217700, Pavir.4NG218000, Pavir.4NG218100, Pavir.4NG218300, Pavir.4NG218400, Pavir.4NG218500, Pavir.4NG218900, Pavir.4NG221500, Pavir.4NG221700, Pavir.4NG221800, Pavir.4NG222700,
Pavir.4NG223600, Pavir.4NG224300, Pavir.4NG225100, Pavir.4NG226500, Pavir.4NG226600, Pavir.4NG227200, Pavir.4NG228400, Pavir.4NG228700, Pavir.4NG229400, Pavir.4NG229900, Pavir.4NG230600, Pavir.4NG231000, Pavir.4NG232700, Pavir.4NG233200, Pavir.4NG233800, Pavir.4NG233900, Pavir.4NG234200, Pavir.4NG234300, Pavir.4NG235400, Pavir.4NG236200, Pavir.4NG236800, Pavir.4NG237700, Pavir.4NG238200, Pavir.4NG239200, Pavir.4NG239600,
Pavir.4NG240300, Pavir.4NG240400, Pavir.4NG240500, Pavir.4NG240600, Pavir.4NG240900, Pavir.4NG241000, Pavir.4NG241200, Pavir.4NG241700, Pavir.4NG241800, Pavir.4NG242000, Pavir.4NG242100, Pavir.4NG242200, Pavir.4NG242800, Pavir.4NG242900, Pavir.4NG243000, Pavir.4NG243500, Pavir.4NG243900, Pavir.4NG245200, Pavir.4NG245500, Pavir.4NG245900, Pavir.4NG246300, Pavir.4NG247000, Pavir.4NG247100, Pavir.4NG247200, Pavir.4NG247400,
Pavir.4NG248700, Pavir.4NG249100, Pavir.4NG249500, Pavir.4NG249900, Pavir.4NG250100, Pavir.4NG250700, Pavir.4NG251100, Pavir.4NG251700, Pavir.4NG251800, Pavir.4NG251900, Pavir.4NG252300, Pavir.4NG252900, Pavir.4NG253600, Pavir.4NG253900, Pavir.4NG254300, Pavir.4NG254400, Pavir.4NG254700, Pavir.4NG254900, Pavir.4NG255500, Pavir.4NG255700, Pavir.4NG255900, Pavir.4NG256000, Pavir.4NG256100, Pavir.4NG257800, Pavir.4NG258700,
Pavir.4NG260600, Pavir.4NG261400, Pavir.4NG261800, Pavir.4NG261900, Pavir.4NG262500, Pavir.4NG262900, Pavir.4NG263300, Pavir.4NG263500, Pavir.4NG264000, Pavir.4NG264400, Pavir.4NG265400, Pavir.4NG266600, Pavir.4NG267000, Pavir.4NG267300, Pavir.4NG267400, Pavir.4NG268100, Pavir.4NG268200, Pavir.4NG268400, Pavir.4NG268700, Pavir.4NG268800, Pavir.4NG269700, Pavir.4NG270400, Pavir.4NG270800, Pavir.4NG270900, Pavir.4NG271100,
Pavir.4NG271300, Pavir.4NG271700, Pavir.4NG271900, Pavir.4NG272100, Pavir.4NG273900, Pavir.4NG274000, Pavir.4NG274400, Pavir.4NG274500, Pavir.4NG274600, Pavir.4NG274800, Pavir.4NG275000, Pavir.4NG275300, Pavir.4NG275600, Pavir.4NG275900, Pavir.4NG276200, Pavir.4NG276700, Pavir.4NG276800, Pavir.4NG277000, Pavir.4NG277100, Pavir.4NG277400, Pavir.4NG277800, Pavir.4NG277900, Pavir.4NG279100, Pavir.4NG279300, Pavir.4NG279800,
Pavir.4NG280800, Pavir.4NG280900, Pavir.4NG281000, Pavir.4NG281400, Pavir.4NG281500, Pavir.4NG281600, Pavir.4NG282500, Pavir.4NG284200, Pavir.4NG284300, Pavir.4NG284400, Pavir.4NG284900, Pavir.4NG285900, Pavir.4NG286500, Pavir.4NG287400, Pavir.4NG287500, Pavir.4NG288200, Pavir.4NG288600, Pavir.4NG288700, Pavir.4NG288900, Pavir.4NG290000, Pavir.4NG291300, Pavir.4NG291500, Pavir.4NG291800, Pavir.4NG291900, Pavir.4NG292000,
Pavir.4NG292400, Pavir.4NG292900, Pavir.4NG293000, Pavir.4NG293500, Pavir.4NG293700, Pavir.4NG296100, Pavir.4NG296200, Pavir.4NG296800, Pavir.4NG297300, Pavir.4NG297700, Pavir.4NG297900, Pavir.4NG299700, Pavir.4NG300300, Pavir.4NG301800, Pavir.4NG302800, Pavir.4NG302900, Pavir.4NG303100, Pavir.4NG304000, Pavir.4NG305000, Pavir.4NG305100, Pavir.4NG305200, Pavir.4NG306100, Pavir.4NG307000, Pavir.4NG307200, Pavir.4NG308600,
Pavir.4NG308800, Pavir.4NG309200, Pavir.4NG311900, Pavir.4NG312000, Pavir.4NG312300, Pavir.4NG312500, Pavir.4NG312800, Pavir.4NG313400, Pavir.4NG313800, Pavir.4NG314100, Pavir.4NG315000, Pavir.4NG315200, Pavir.4NG316700, Pavir.4NG317800, Pavir.4NG317900, Pavir.4NG319300, Pavir.4NG319700, Pavir.4NG319900, Pavir.4NG320800, Pavir.4NG321300, Pavir.4NG321500, Pavir.4NG321800, Pavir.4NG321900, Pavir.4NG322800, Pavir.4NG323000,
Pavir.4NG323100, Pavir.4NG323400, Pavir.4NG323800, Pavir.4NG324500, Pavir.4NG324900, Pavir.4NG325100, Pavir.4NG326000, Pavir.4NG327500, Pavir.4NG327600, Pavir.4NG328500, Pavir.4NG328600, Pavir.4NG328700, Pavir.4NG329100, Pavir.4NG329300, Pavir.4NG329400, Pavir.4NG329500, Pavir.4NG330600, Pavir.4NG330700, Pavir.4NG331900, Pavir.4NG332300, Pavir.4NG332900, Pavir.4NG333000, Pavir.4NG333500, Pavir.4NG333700, Pavir.4NG333800,
Pavir.4NG334900, Pavir.4NG336500, Pavir.4NG336800, Pavir.4NG337100, Pavir.4NG337400, Pavir.4NG338300, Pavir.4NG338600, Pavir.4NG338700, Pavir.4NG338800, Pavir.4NG339500, Pavir.4NG339600, Pavir.4NG342600, Pavir.4NG344500, Pavir.4NG346300, Pavir.5KG000300, Pavir.5KG001400, Pavir.5KG001600, Pavir.5KG003000, Pavir.5KG003400, Pavir.5KG003800, Pavir.5KG003900, Pavir.5KG004100, Pavir.5KG004800, Pavir.5KG004900, Pavir.5KG005100,
Pavir.5KG005200, Pavir.5KG006700, Pavir.5KG006800, Pavir.5KG007400, Pavir.5KG007800, Pavir.5KG007900, Pavir.5KG008600, Pavir.5KG009500, Pavir.5KG009700, Pavir.5KG010200, Pavir.5KG010800, Pavir.5KG010900, Pavir.5KG011100, Pavir.5KG011400, Pavir.5KG011500, Pavir.5KG012600, Pavir.5KG013000, Pavir.5KG013100, Pavir.5KG013500, Pavir.5KG013600, Pavir.5KG014000, Pavir.5KG014200, Pavir.5KG015100, Pavir.5KG015700, Pavir.5KG015800,
Pavir.5KG015900, Pavir.5KG017900, Pavir.5KG019200, Pavir.5KG020600, Pavir.5KG021400, Pavir.5KG021500, Pavir.5KG023300, Pavir.5KG023600, Pavir.5KG023800, Pavir.5KG024100, Pavir.5KG024600, Pavir.5KG025900, Pavir.5KG026200, Pavir.5KG027000, Pavir.5KG027500, Pavir.5KG027600, Pavir.5KG028600, Pavir.5KG029100, Pavir.5KG029200, Pavir.5KG030000, Pavir.5KG030300, Pavir.5KG030400, Pavir.5KG030800, Pavir.5KG031200, Pavir.5KG031600,
Pavir.5KG031700, Pavir.5KG032000, Pavir.5KG032800, Pavir.5KG032900, Pavir.5KG033200, Pavir.5KG033400, Pavir.5KG033500, Pavir.5KG033800, Pavir.5KG034100, Pavir.5KG034600, Pavir.5KG035000, Pavir.5KG036200, Pavir.5KG036600, Pavir.5KG038500, Pavir.5KG038700, Pavir.5KG038800, Pavir.5KG038900, Pavir.5KG040000, Pavir.5KG040100, Pavir.5KG040200, Pavir.5KG040700, Pavir.5KG041100, Pavir.5KG041900, Pavir.5KG042800, Pavir.5KG043900,
Pavir.5KG044100, Pavir.5KG045000, Pavir.5KG045200, Pavir.5KG045300, Pavir.5KG045500, Pavir.5KG045900, Pavir.5KG046000, Pavir.5KG046200, Pavir.5KG046300, Pavir.5KG047000, Pavir.5KG047100, Pavir.5KG047300, Pavir.5KG047400, Pavir.5KG047800, Pavir.5KG048100, Pavir.5KG048400, Pavir.5KG048700, Pavir.5KG048800, Pavir.5KG049300, Pavir.5KG049700, Pavir.5KG049900, Pavir.5KG050600, Pavir.5KG050800, Pavir.5KG051200, Pavir.5KG051300,
Pavir.5KG051900, Pavir.5KG052000, Pavir.5KG052300, Pavir.5KG052500, Pavir.5KG052800, Pavir.5KG053200, Pavir.5KG053300, Pavir.5KG054000, Pavir.5KG055400, Pavir.5KG056100, Pavir.5KG056400, Pavir.5KG057400, Pavir.5KG057800, Pavir.5KG058400, Pavir.5KG058800, Pavir.5KG059000, Pavir.5KG059700, Pavir.5KG060600, Pavir.5KG061000, Pavir.5KG061200, Pavir.5KG061800, Pavir.5KG061900, Pavir.5KG062200, Pavir.5KG062900, Pavir.5KG063100,
Pavir.5KG063600, Pavir.5KG063700, Pavir.5KG064200, Pavir.5KG064700, Pavir.5KG064800, Pavir.5KG065500, Pavir.5KG065600, Pavir.5KG066100, Pavir.5KG066500, Pavir.5KG066800, Pavir.5KG066900, Pavir.5KG067000, Pavir.5KG067800, Pavir.5KG068400, Pavir.5KG069000, Pavir.5KG069100, Pavir.5KG069400, Pavir.5KG069800, Pavir.5KG069900, Pavir.5KG070900, Pavir.5KG071000, Pavir.5KG071300, Pavir.5KG073200, Pavir.5KG074300, Pavir.5KG074700,
Pavir.5KG074800, Pavir.5KG075100, Pavir.5KG075300, Pavir.5KG075600, Pavir.5KG076000, Pavir.5KG076300, Pavir.5KG077000, Pavir.5KG077100, Pavir.5KG077900, Pavir.5KG078000, Pavir.5KG078400, Pavir.5KG078500, Pavir.5KG078800, Pavir.5KG080000, Pavir.5KG080300, Pavir.5KG080800, Pavir.5KG081600, Pavir.5KG081700, Pavir.5KG081800, Pavir.5KG082300, Pavir.5KG082400, Pavir.5KG083700, Pavir.5KG083800, Pavir.5KG084000, Pavir.5KG084700,
Pavir.5KG084800, Pavir.5KG085100, Pavir.5KG085200, Pavir.5KG085300, Pavir.5KG086000, Pavir.5KG086400, Pavir.5KG086600, Pavir.5KG086900, Pavir.5KG087500, Pavir.5KG087600, Pavir.5KG087800, Pavir.5KG087900, Pavir.5KG088500, Pavir.5KG089200, Pavir.5KG089600, Pavir.5KG090500, Pavir.5KG090800, Pavir.5KG092200, Pavir.5KG092400, Pavir.5KG093600, Pavir.5KG095300, Pavir.5KG095900, Pavir.5KG096000, Pavir.5KG096300, Pavir.5KG096400,
Pavir.5KG096500, Pavir.5KG096600, Pavir.5KG097300, Pavir.5KG097500, Pavir.5KG097600, Pavir.5KG097900, Pavir.5KG098000, Pavir.5KG098700, Pavir.5KG098800, Pavir.5KG099100, Pavir.5KG099600, Pavir.5KG099900, Pavir.5KG100700, Pavir.5KG101400, Pavir.5KG102100, Pavir.5KG103000, Pavir.5KG104200, Pavir.5KG104700, Pavir.5KG104800, Pavir.5KG104900, Pavir.5KG105200, Pavir.5KG105300, Pavir.5KG105500, Pavir.5KG105600, Pavir.5KG106200,
Pavir.5KG106800, Pavir.5KG107300, Pavir.5KG107700, Pavir.5KG107800, Pavir.5KG108200, Pavir.5KG109300, Pavir.5KG109500, Pavir.5KG110300, Pavir.5KG112900, Pavir.5KG113000, Pavir.5KG113300, Pavir.5KG114000, Pavir.5KG114100, Pavir.5KG114200, Pavir.5KG114600, Pavir.5KG115000, Pavir.5KG116200, Pavir.5KG118700, Pavir.5KG118900, Pavir.5KG120600, Pavir.5KG121900, Pavir.5KG123200, Pavir.5KG123400, Pavir.5KG123900, Pavir.5KG124800,
Pavir.5KG124900, Pavir.5KG125200, Pavir.5KG125400, Pavir.5KG125500, Pavir.5KG126100, Pavir.5KG126600, Pavir.5KG126900, Pavir.5KG128400, Pavir.5KG128600, Pavir.5KG128900, Pavir.5KG129600, Pavir.5KG129700, Pavir.5KG129800, Pavir.5KG130600, Pavir.5KG132200, Pavir.5KG133200, Pavir.5KG133500, Pavir.5KG134800, Pavir.5KG134900, Pavir.5KG135200, Pavir.5KG135600, Pavir.5KG137100, Pavir.5KG137300, Pavir.5KG138600, Pavir.5KG138800,
Pavir.5KG139200, Pavir.5KG139600, Pavir.5KG139700, Pavir.5KG140700, Pavir.5KG140900, Pavir.5KG141000, Pavir.5KG141200, Pavir.5KG141400, Pavir.5KG141600, Pavir.5KG141700, Pavir.5KG142900, Pavir.5KG143100, Pavir.5KG143200, Pavir.5KG143300, Pavir.5KG144800, Pavir.5KG145000, Pavir.5KG146000, Pavir.5KG146600, Pavir.5KG147100, Pavir.5KG147200, Pavir.5KG148500, Pavir.5KG149400, Pavir.5KG149900, Pavir.5KG150000, Pavir.5KG150800,
Pavir.5KG151100, Pavir.5KG151900, Pavir.5KG152000, Pavir.5KG152100, Pavir.5KG152300, Pavir.5KG152500, Pavir.5KG153300, Pavir.5KG154000, Pavir.5KG154100, Pavir.5KG154600, Pavir.5KG154900, Pavir.5KG155000, Pavir.5KG155500, Pavir.5KG155600, Pavir.5KG155700, Pavir.5KG156000, Pavir.5KG156800, Pavir.5KG157000, Pavir.5KG157900, Pavir.5KG159600, Pavir.5KG160000, Pavir.5KG160300, Pavir.5KG160400, Pavir.5KG160600, Pavir.5KG162300,
Pavir.5KG162700, Pavir.5KG162900, Pavir.5KG163100, Pavir.5KG163200, Pavir.5KG163600, Pavir.5KG163900, Pavir.5KG164900, Pavir.5KG165700, Pavir.5KG166600, Pavir.5KG167300, Pavir.5KG168300, Pavir.5KG168400, Pavir.5KG168600, Pavir.5KG168800, Pavir.5KG168900, Pavir.5KG169200, Pavir.5KG169300, Pavir.5KG169900, Pavir.5KG170200, Pavir.5KG170400, Pavir.5KG172300, Pavir.5KG172700, Pavir.5KG172800, Pavir.5KG173100, Pavir.5KG173200,
Pavir.5KG173400, Pavir.5KG174100, Pavir.5KG174700, Pavir.5KG174800, Pavir.5KG175800, Pavir.5KG176300, Pavir.5KG176400, Pavir.5KG176600, Pavir.5KG177300, Pavir.5KG177400, Pavir.5KG178700, Pavir.5KG178900, Pavir.5KG179000, Pavir.5KG179800, Pavir.5KG181000, Pavir.5KG181300, Pavir.5KG181400, Pavir.5KG181500, Pavir.5KG182000, Pavir.5KG182100, Pavir.5KG182200, Pavir.5KG182400, Pavir.5KG183000, Pavir.5KG183300, Pavir.5KG184000,
Pavir.5KG185000, Pavir.5KG186000, Pavir.5KG186300, Pavir.5KG186600, Pavir.5KG186700, Pavir.5KG187600, Pavir.5KG187800, Pavir.5KG188000, Pavir.5KG188500, Pavir.5KG188800, Pavir.5KG189000, Pavir.5KG190000, Pavir.5KG190100, Pavir.5KG190300, Pavir.5KG192500, Pavir.5KG192700, Pavir.5KG192800, Pavir.5KG193900, Pavir.5KG195000, Pavir.5KG196600, Pavir.5KG196900, Pavir.5KG197300, Pavir.5KG197900, Pavir.5KG198000, Pavir.5KG198800,
Pavir.5KG201000, Pavir.5KG202000, Pavir.5KG202300, Pavir.5KG202400, Pavir.5KG202500, Pavir.5KG202600, Pavir.5KG203500, Pavir.5KG203800, Pavir.5KG204500, Pavir.5KG204700, Pavir.5KG205100, Pavir.5KG206200, Pavir.5KG206400, Pavir.5KG206500, Pavir.5KG207800, Pavir.5KG208600, Pavir.5KG209400, Pavir.5KG210600, Pavir.5KG211100, Pavir.5KG211500, Pavir.5KG211700, Pavir.5KG211800, Pavir.5KG212000, Pavir.5KG213000, Pavir.5KG213400,
Pavir.5KG213600, Pavir.5KG214700, Pavir.5KG214900, Pavir.5KG215300, Pavir.5KG215800, Pavir.5KG215900, Pavir.5KG216700, Pavir.5KG217600, Pavir.5KG218300, Pavir.5KG218900, Pavir.5KG220300, Pavir.5KG220400, Pavir.5KG221500, Pavir.5KG222100, Pavir.5KG223400, Pavir.5KG226900, Pavir.5KG227400, Pavir.5KG228000, Pavir.5KG228100, Pavir.5KG228500, Pavir.5KG230800, Pavir.5KG230900, Pavir.5KG231000, Pavir.5KG231200, Pavir.5KG232500,
Pavir.5KG232900, Pavir.5KG233400, Pavir.5KG233500, Pavir.5KG234000, Pavir.5KG235700, Pavir.5KG236100, Pavir.5KG236400, Pavir.5KG236800, Pavir.5KG237500, Pavir.5KG240400, Pavir.5KG241700, Pavir.5KG241900, Pavir.5KG242300, Pavir.5KG242700, Pavir.5KG243100, Pavir.5KG244600, Pavir.5KG244700, Pavir.5KG244900, Pavir.5KG245200, Pavir.5KG245300, Pavir.5KG245700, Pavir.5KG247100, Pavir.5KG247700, Pavir.5KG248200, Pavir.5KG249300,
Pavir.5KG249500, Pavir.5KG249700, Pavir.5KG249800, Pavir.5KG250300, Pavir.5KG250900, Pavir.5KG251000, Pavir.5KG252000, Pavir.5KG253000, Pavir.5KG253300, Pavir.5KG255500, Pavir.5KG255900, Pavir.5KG257100, Pavir.5KG258100, Pavir.5KG259000, Pavir.5KG259900, Pavir.5KG260400, Pavir.5KG260600, Pavir.5KG260800, Pavir.5KG260900, Pavir.5KG261200, Pavir.5KG262800, Pavir.5KG264400, Pavir.5KG265500, Pavir.5KG265800, Pavir.5KG266200,
Pavir.5KG266800, Pavir.5KG266900, Pavir.5KG267600, Pavir.5KG268400, Pavir.5KG269200, Pavir.5KG269700, Pavir.5KG270400, Pavir.5KG270500, Pavir.5KG271500, Pavir.5KG272400, Pavir.5KG272800, Pavir.5KG273000, Pavir.5KG273400, Pavir.5KG274600, Pavir.5KG274700, Pavir.5KG275500, Pavir.5KG275700, Pavir.5KG275900, Pavir.5KG276000, Pavir.5KG276600, Pavir.5KG276900, Pavir.5KG278400, Pavir.5KG278500, Pavir.5KG280300, Pavir.5KG280400,
Pavir.5KG280500, Pavir.5KG280600, Pavir.5KG281200, Pavir.5KG281400, Pavir.5KG281500, Pavir.5KG281600, Pavir.5KG281800, Pavir.5KG282100, Pavir.5KG282400, Pavir.5KG282900, Pavir.5KG283100, Pavir.5KG283600, Pavir.5KG284900, Pavir.5KG285400, Pavir.5KG285500, Pavir.5KG286100, Pavir.5KG286300, Pavir.5KG286500, Pavir.5KG286900, Pavir.5KG287000, Pavir.5KG287200, Pavir.5KG287600, Pavir.5KG287800, Pavir.5KG289100, Pavir.5KG289800,
Pavir.5KG290600, Pavir.5KG291500, Pavir.5KG292100, Pavir.5KG292900, Pavir.5KG294600, Pavir.5KG294700, Pavir.5KG294900, Pavir.5KG295000, Pavir.5KG295200, Pavir.5KG296800, Pavir.5KG297000, Pavir.5KG297300, Pavir.5KG298500, Pavir.5KG299800, Pavir.5KG300100, Pavir.5KG300500, Pavir.5KG301000, Pavir.5KG301400, Pavir.5KG301600, Pavir.5KG302000, Pavir.5KG302100, Pavir.5KG302400, Pavir.5KG302800, Pavir.5KG304100, Pavir.5KG305300,
Pavir.5KG305400, Pavir.5KG305600, Pavir.5KG305800, Pavir.5KG306100, Pavir.5KG306800, Pavir.5KG307200, Pavir.5KG307800, Pavir.5KG309200, Pavir.5KG311400, Pavir.5KG311800, Pavir.5KG312700, Pavir.5KG313600, Pavir.5KG313700, Pavir.5KG314500, Pavir.5KG314800, Pavir.5KG315000, Pavir.5KG315500, Pavir.5KG315600, Pavir.5KG315700, Pavir.5KG315800, Pavir.5KG316200, Pavir.5KG316300, Pavir.5KG316600, Pavir.5KG316700, Pavir.5KG316800,
Pavir.5KG317600, Pavir.5KG317900, Pavir.5KG318400, Pavir.5KG319400, Pavir.5KG321300, Pavir.5KG322600, Pavir.5KG322900, Pavir.5KG323000, Pavir.5KG323200, Pavir.5KG323700, Pavir.5KG324100, Pavir.5KG324300, Pavir.5KG324600, Pavir.5KG324900, Pavir.5KG325000, Pavir.5KG325600, Pavir.5KG326000, Pavir.5KG326800, Pavir.5KG327300, Pavir.5KG327800, Pavir.5KG327900, Pavir.5KG329000, Pavir.5KG329300, Pavir.5KG329400, Pavir.5KG331000,
Pavir.5KG331400, Pavir.5KG331500, Pavir.5KG331700, Pavir.5KG333200, Pavir.5KG333800, Pavir.5KG334100, Pavir.5KG334600, Pavir.5KG335100, Pavir.5KG335200, Pavir.5KG335400, Pavir.5KG335600, Pavir.5KG336600, Pavir.5KG336700, Pavir.5KG337000, Pavir.5KG337100, Pavir.5KG337800, Pavir.5KG338000, Pavir.5KG338100, Pavir.5KG339200, Pavir.5KG339400, Pavir.5KG341500, Pavir.5KG341700, Pavir.5KG341800, Pavir.5KG341900, Pavir.5KG342500,
Pavir.5KG343100, Pavir.5KG343200, Pavir.5KG343400, Pavir.5KG343800, Pavir.5KG344300, Pavir.5KG344400, Pavir.5KG344800, Pavir.5KG345500, Pavir.5KG345600, Pavir.5KG346700, Pavir.5KG349600, Pavir.5KG349700, Pavir.5KG350600, Pavir.5KG352600, Pavir.5KG353000, Pavir.5KG353200, Pavir.5KG353300, Pavir.5KG353800, Pavir.5KG354000, Pavir.5KG354300, Pavir.5KG356000, Pavir.5KG356700, Pavir.5KG356800, Pavir.5KG358300, Pavir.5KG358600,
Pavir.5KG358800, Pavir.5KG359500, Pavir.5KG359800, Pavir.5KG359900, Pavir.5KG361700, Pavir.5KG361900, Pavir.5KG362200, Pavir.5KG362500, Pavir.5KG362900, Pavir.5KG363000, Pavir.5KG363200, Pavir.5KG363500, Pavir.5KG364200, Pavir.5KG364300, Pavir.5KG365300, Pavir.5KG366500, Pavir.5KG366600, Pavir.5KG366800, Pavir.5KG368100, Pavir.5KG368300, Pavir.5KG368500, Pavir.5KG368600, Pavir.5KG369400, Pavir.5KG369500, Pavir.5KG369900,
Pavir.5KG370300, Pavir.5KG371400, Pavir.5KG371500, Pavir.5KG371600, Pavir.5KG371700, Pavir.5KG374800, Pavir.5KG375300, Pavir.5KG376000, Pavir.5KG376100, Pavir.5KG377100, Pavir.5KG377200, Pavir.5KG378000, Pavir.5KG378800, Pavir.5KG380400, Pavir.5KG380500, Pavir.5KG380900, Pavir.5KG381200, Pavir.5KG381400, Pavir.5KG382900, Pavir.5KG383300, Pavir.5KG384200, Pavir.5KG385800, Pavir.5KG385900, Pavir.5KG386700, Pavir.5KG386800,
Pavir.5KG386900, Pavir.5KG387200, Pavir.5KG387300, Pavir.5KG388000, Pavir.5KG388200, Pavir.5KG388800, Pavir.5KG388900, Pavir.5KG389300, Pavir.5KG389600, Pavir.5KG389700, Pavir.5KG390000, Pavir.5KG390600, Pavir.5KG390800, Pavir.5KG391600, Pavir.5KG392300, Pavir.5KG392500, Pavir.5KG393200, Pavir.5KG393500, Pavir.5KG394200, Pavir.5KG394400, Pavir.5KG394500, Pavir.5KG394600, Pavir.5KG395900, Pavir.5KG396800, Pavir.5KG397300,
Pavir.5KG398600, Pavir.5KG399500, Pavir.5KG399700, Pavir.5KG399800, Pavir.5KG400000, Pavir.5KG400500, Pavir.5KG400700, Pavir.5KG400800, Pavir.5KG403500, Pavir.5KG404500, Pavir.5KG404600, Pavir.5KG404700, Pavir.5KG405500, Pavir.5KG406700, Pavir.5KG407000, Pavir.5KG407500, Pavir.5KG407900, Pavir.5KG408800, Pavir.5KG408900, Pavir.5KG409100, Pavir.5KG409400, Pavir.5KG409500, Pavir.5KG411300, Pavir.5KG411900, Pavir.5KG412300,
Pavir.5KG412500, Pavir.5KG412800, Pavir.5KG413900, Pavir.5KG414100, Pavir.5KG414200, Pavir.5KG416000, Pavir.5KG416700, Pavir.5KG417300, Pavir.5KG417500, Pavir.5KG418300, Pavir.5KG418400, Pavir.5KG418600, Pavir.5KG419000, Pavir.5KG420800, Pavir.5KG421400, Pavir.5KG421600, Pavir.5KG421900, Pavir.5KG422100, Pavir.5KG422600, Pavir.5KG422900, Pavir.5KG423000, Pavir.5KG423100, Pavir.5KG423200, Pavir.5KG423400, Pavir.5KG423600,
Pavir.5KG424100, Pavir.5KG424500, Pavir.5KG424700, Pavir.5KG425200, Pavir.5KG425300, Pavir.5KG426100, Pavir.5KG426600, Pavir.5KG426700, Pavir.5KG426800, Pavir.5KG427300, Pavir.5KG428500, Pavir.5KG428800, Pavir.5KG428900, Pavir.5KG429000, Pavir.5KG429600, Pavir.5KG430700, Pavir.5KG430900, Pavir.5KG431000, Pavir.5KG432300, Pavir.5KG433000, Pavir.5KG433100, Pavir.5KG433200, Pavir.5KG433600, Pavir.5KG434600, Pavir.5KG435000,
Pavir.5KG435500, Pavir.5KG437100, Pavir.5KG437600, Pavir.5KG438800, Pavir.5KG439500, Pavir.5KG440500, Pavir.5KG440600, Pavir.5KG442000, Pavir.5KG442500, Pavir.5KG442900, Pavir.5KG443100, Pavir.5KG443300, Pavir.5KG443500, Pavir.5KG444100, Pavir.5KG444200, Pavir.5KG444300, Pavir.5KG444800, Pavir.5KG445300, Pavir.5KG446300, Pavir.5KG447700, Pavir.5KG447800, Pavir.5KG448500, Pavir.5KG448800, Pavir.5KG449000, Pavir.5KG449300,
Pavir.5KG449600, Pavir.5KG449900, Pavir.5KG450200, Pavir.5KG450500, Pavir.5KG451100, Pavir.5KG451500, Pavir.5KG451900, Pavir.5KG453500, Pavir.5KG453600, Pavir.5KG453700, Pavir.5KG454300, Pavir.5KG454400, Pavir.5KG456800, Pavir.5KG457400, Pavir.5KG457700, Pavir.5KG457900, Pavir.5KG458100, Pavir.5KG458300, Pavir.5KG458900, Pavir.5KG459200, Pavir.5KG459400, Pavir.5KG459700, Pavir.5KG459900, Pavir.5KG460000, Pavir.5KG460100,
Pavir.5KG460300, Pavir.5KG461700, Pavir.5KG462800, Pavir.5KG463300, Pavir.5KG463400, Pavir.5KG464100, Pavir.5KG465300, Pavir.5KG465900, Pavir.5KG467200, Pavir.5KG467400, Pavir.5KG467500, Pavir.5KG467900, Pavir.5KG468000, Pavir.5KG469000, Pavir.5KG469800, Pavir.5KG470500, Pavir.5KG470700, Pavir.5KG472200, Pavir.5KG472700, Pavir.5KG473500, Pavir.5KG473900, Pavir.5KG474100, Pavir.5KG474300, Pavir.5KG474500, Pavir.5KG475100,
Pavir.5KG475400, Pavir.5KG476100, Pavir.5KG477700, Pavir.5KG477800, Pavir.5KG478600, Pavir.5KG478800, Pavir.5KG479500, Pavir.5KG480100, Pavir.5KG480400, Pavir.5KG480500, Pavir.5KG481200, Pavir.5KG481800, Pavir.5KG482000, Pavir.5KG482100, Pavir.5KG482200, Pavir.5KG483300, Pavir.5KG483400, Pavir.5KG484100, Pavir.5KG484200, Pavir.5KG484700, Pavir.5KG484800, Pavir.5KG485000, Pavir.5KG485200, Pavir.5KG485300, Pavir.5KG486300,
Pavir.5KG486700, Pavir.5KG486900, Pavir.5KG487200, Pavir.5KG487500, Pavir.5KG487700, Pavir.5KG488800, Pavir.5KG490000, Pavir.5KG490100, Pavir.5KG490200, Pavir.5KG490700, Pavir.5KG491000, Pavir.5KG491300, Pavir.5KG491400, Pavir.5KG491800, Pavir.5KG491900, Pavir.5KG492800, Pavir.5KG493000, Pavir.5KG494400, Pavir.5KG494500, Pavir.5KG495100, Pavir.5KG495600, Pavir.5KG496300, Pavir.5KG496600, Pavir.5KG497100, Pavir.5KG497500,
Pavir.5KG497700, Pavir.5KG499100, Pavir.5KG499300, Pavir.5KG499500, Pavir.5KG499900, Pavir.5KG500500, Pavir.5KG500600, Pavir.5KG500700, Pavir.5KG500800, Pavir.5KG501000, Pavir.5KG501500, Pavir.5KG501900, Pavir.5KG502400, Pavir.5KG502500, Pavir.5KG502800, Pavir.5KG503100, Pavir.5KG505200, Pavir.5KG505700, Pavir.5KG506200, Pavir.5KG506600, Pavir.5KG506700, Pavir.5KG507000, Pavir.5KG507200, Pavir.5KG507700, Pavir.5KG508000,
Pavir.5KG508200, Pavir.5KG508400, Pavir.5KG508600, Pavir.5KG508700, Pavir.5KG509200, Pavir.5KG509500, Pavir.5KG509700, Pavir.5KG510000, Pavir.5KG510400, Pavir.5KG510700, Pavir.5KG513100, Pavir.5KG514400, Pavir.5KG514700, Pavir.5KG514800, Pavir.5KG515000, Pavir.5KG515100, Pavir.5KG515600, Pavir.5KG515800, Pavir.5KG516100, Pavir.5KG517000, Pavir.5KG517100, Pavir.5KG517400, Pavir.5KG517700, Pavir.5KG517900, Pavir.5KG519300,
Pavir.5KG520200, Pavir.5KG520500, Pavir.5KG522100, Pavir.5KG523000, Pavir.5KG524200, Pavir.5KG524800, Pavir.5KG524900, Pavir.5KG525000, Pavir.5KG525700, Pavir.5KG526500, Pavir.5KG526800, Pavir.5KG527100, Pavir.5KG528100, Pavir.5KG528300, Pavir.5KG530100, Pavir.5KG530200, Pavir.5KG530700, Pavir.5KG531300, Pavir.5KG531500, Pavir.5KG531800, Pavir.5KG532300, Pavir.5KG533100, Pavir.5KG533900, Pavir.5KG534100, Pavir.5KG534200,
Pavir.5KG534700, Pavir.5KG535000, Pavir.5KG535400, Pavir.5KG535500, Pavir.5KG536100, Pavir.5KG536900, Pavir.5KG537200, Pavir.5KG537300, Pavir.5KG537400, Pavir.5KG537700, Pavir.5KG537900, Pavir.5KG538000, Pavir.5KG538300, Pavir.5KG538700, Pavir.5KG539500, Pavir.5KG539700, Pavir.5KG540400, Pavir.5KG540700, Pavir.5KG541500, Pavir.5KG541600, Pavir.5KG542200, Pavir.5KG542300, Pavir.5KG542700, Pavir.5KG543200, Pavir.5KG543300,
Pavir.5KG543400, Pavir.5KG544600, Pavir.5KG544800, Pavir.5KG544900, Pavir.5KG545000, Pavir.5KG545100, Pavir.5KG545300, Pavir.5KG545900, Pavir.5KG546000, Pavir.5KG547400, Pavir.5KG547500, Pavir.5KG547600, Pavir.5KG547700, Pavir.5KG547800, Pavir.5KG549000, Pavir.5KG549500, Pavir.5KG550100, Pavir.5KG550600, Pavir.5KG550700, Pavir.5KG551100, Pavir.5KG551600, Pavir.5KG552200, Pavir.5KG553200, Pavir.5KG554000, Pavir.5KG554700
